DTDP-L-rhamnose biosynthesis in [Clostridium] scindens ATCC 35704

Class: Carbohydrate biosynthesis. Proteins placed by automatic annotation (unreviewed entries).

Member: dTDP-4-dehydrorhamnose 3,5-epimerase (EC 5.1.3.13). Genes: rfbC (HDCHBGLK_03606, B0N9Q0)
  dTDP-4-dehydro-6-deoxy-alpha-D-glucose = dTDP-4-dehydro-beta-L-rhamnose [RHEA:16969]
Other members. Genes: rfbD_2 (HDCHBGLK_03607, B0N9Q1), rfbD_1 (HDCHBGLK_03066, B0NAK4)
